Pathway: beta-Alanine metabolism - Sphingomonas sinipercae
KEGG pathway ssin00410
Organism: Sphingomonas sinipercae (Prokaryotes > Bacteria > Alphaproteobacteria > Sphingomonas)
Projected from a reference pathway through KEGG orthologs, so not all of it need apply to this organism.
Class: Metabolism > Metabolism of other amino acids

## Reactions
* Propenoyl-CoA <=> 3-Hydroxypropionyl-CoA. 3-Hydroxypropionyl-CoA <=> Propenoyl-CoA + H2O (R03045, EC 4.2.1.17). Catalysed by enoyl-CoA hydratase: G7078_03990.
* 3-Oxopropanoate => Acetyl-CoA. 3-Oxopropanoate + CoA + NAD+ <=> Acetyl-CoA + CO2 + NADH + H+ (R00705, EC 1.2.1.18, 1.2.1.27). Catalysed by malonate-semialdehyde dehydrogenase (acetylating) / methylmalonate-semialdehyde dehydrogenase: G7078_04015.
* 3-Oxopropanoate => Acetyl-CoA. 3-Oxopropanoate + CoA + NADP+ <=> Acetyl-CoA + CO2 + NADPH + H+ (R00706, EC 1.2.1.18). Catalysed by malonate-semialdehyde dehydrogenase (acetylating) / methylmalonate-semialdehyde dehydrogenase: G7078_04015.
* beta-Alanine => Pantothenate. ATP + (R)-Pantoate + beta-Alanine <=> AMP + Diphosphate + Pantothenate (R02473, EC 6.3.2.1). Catalysed by pantoate--beta-alanine ligase: G7078_03215.
* L-Aspartate => beta-Alanine. L-Aspartate <=> beta-Alanine + CO2 (R00489, EC 4.1.1.11). Catalysed by aspartate 1-decarboxylase: G7078_07835.
